A KEGG organism pathway
Organism: Pseudooceanicola algae (Prokaryotes > Bacteria > Alphaproteobacteria > Pseudooceanicola)
Derived from the reference map by orthology, which does not show that the pathway is active here.

Reactions
- UDP-glucose <=> UDP-glucuronate. UDP-glucose + H2O + 2 NAD+ <=> UDP-glucuronate + 2 NADH + 2 H+ (R00286, EC 1.1.1.22). Catalysed by UDPglucose 6-dehydrogenase: ugd (PSAL_038190).
- Xylitol <=> D-Xylulose. Xylitol + NAD+ <=> D-Xylulose + NADH + H+ (R01896, EC 1.1.1.14). Catalysed by L-iditol 2-dehydrogenase: tdh (PSAL_017330).
- D-Xylulose <=> D-Xylulose 5-phosphate. ATP + D-Xylulose <=> ADP + D-Xylulose 5-phosphate (R01639, EC 2.7.1.17). Catalysed by xylulokinase: xylB (PSAL_007010).
- D-Glucose 1-phosphate => UDP-glucose. UTP + D-Glucose 1-phosphate <=> Diphosphate + UDP-glucose (R00289, EC 2.7.7.9). Catalysed by UTP--glucose-1-phosphate uridylyltransferase: gtaB_1 (PSAL_026590), gtaB_2 (PSAL_038090).
- D-Mannonate <=> 2-Dehydro-3-deoxy-D-gluconate. D-Mannonate <=> 2-Dehydro-3-deoxy-D-gluconate + H2O (R05606, EC 4.2.1.8). Catalysed by mannonate dehydratase: rspA (PSAL_036710).
- D-Xylonate <=> 2-Dehydro-3-deoxy-D-xylonate. D-Xylonate <=> 2-Dehydro-3-deoxy-D-xylonate + H2O (R02429, EC 4.2.1.82). Catalysed by xylonate dehydratase: araC_2 (PSAL_032460).
- 5-Dehydro-4-deoxy-D-glucuronate <=> (4S)-4,6-Dihydroxy-2,5-dioxohexanoate (R04383, EC 5.3.1.17). Catalysed by 4-deoxy-L-threo-5-hexosulose-uronate ketol-isomerase: kduI (PSAL_037960).
- 2-Dehydro-3-deoxy-D-gluconate <=> (4S)-4,6-Dihydroxy-2,5-dioxohexanoate. 2-Dehydro-3-deoxy-D-gluconate + NAD+ <=> (4S)-4,6-Dihydroxy-2,5-dioxohexanoate + NADH + H+ (R01542, EC 1.1.1.127). Catalysed by 2-dehydro-3-deoxy-D-gluconate 5-dehydrogenase: kduD (PSAL_037970).
- D-Ribulose 5-phosphate <=> D-Xylulose 5-phosphate (R01529, EC 5.1.3.1). Catalysed by ribulose-phosphate 3-epimerase: rpe (PSAL_030140).
- D-Ribulose <=> D-Ribulose 5-phosphate. ATP + D-Ribulose <=> ADP + D-Ribulose 5-phosphate (R01526, EC 2.7.1.16, 2.7.1.47). Catalysed by L-ribulokinase: araB_2 (PSAL_037800); D-ribulokinase: araB_1 (PSAL_036180).
- D-Ribulose 1-phosphate <=> Glycerone phosphate + Glycolaldehyde (R12696, EC 4.1.2.17). Catalysed by L-fuculose-phosphate aldolase: ald2 (PSAL_017420).
- L-Ribulose <=> L-Ribulose 5-phosphate. ATP + L-Ribulose <=> ADP + L-Ribulose 5-phosphate (R02439, EC 2.7.1.16). Catalysed by L-ribulokinase: araB_2.
- L-Ribulose 5-phosphate <=> D-Xylulose 5-phosphate (R05850, EC 5.1.3.4). Catalysed by L-ribulose-5-phosphate 4-epimerase: ulaF (PSAL_037790).

The pathway described above: Pentose and glucuronate interconversions - Pseudooceanicola algae
KEGG pathway palw00040
Class: Metabolism > Carbohydrate metabolism
